Clusters of the STRING functional association network
Organism: Pseudomonas psychrophila

Mixed, incl. Fatty acid transport, and Mechanosensitive ion channel: SDU34693.1, SDU34742.1, SDU36351.1, SDU36371.1, SDU46947.1, SDU46973.1
Mixed, incl. Major Facilitator Superfamily, and Response to peptide: SDU14480.1, SDU14515.1, SDU15837.1, SDU41667.1, SDU47570.1, SDU60083.1, SDU60119.1, SDU60142.1, SDU61023.1, SDU61035.1, SDU61046.1, SDU61058.1, SDU61166.1, SDU61178.1, SDU61188.1, SDU61199.1, SDU61863.1, SDU62246.1, SDU65033.1, SDU67940.1, SDU69030.1, SDU71684.1, SDU71694.1, SDU71698.1, SDU72705.1, SDU72766.1
Major Facilitator Superfamily, and Response to peptide: SDU15837.1, SDU41667.1, SDU47570.1, SDU60083.1, SDU60119.1, SDU60142.1, SDU61166.1, SDU61178.1, SDU61188.1, SDU61199.1, SDU61863.1, SDU62246.1, SDU65033.1, SDU67940.1, SDU69030.1, SDU71684.1, SDU71694.1, SDU71698.1, SDU72705.1, SDU72766.1
Major Facilitator Superfamily, and Transcriptional regulator: SDU15837.1, SDU41667.1, SDU47570.1, SDU61863.1, SDU62246.1, SDU65033.1, SDU67940.1, SDU69030.1, SDU71684.1, SDU71694.1, SDU71698.1, SDU72766.1
Mixed, incl. Uncharacterised MFS-type transporter YbfB, and Sugar (and other) transporter: SDU61863.1, SDU62246.1, SDU65033.1, SDU67940.1, SDU69030.1
Mixed, incl. Aldonate transmembrane transport, and D-amino acid metabolic process: SDU14480.1, SDU14515.1, SDU61023.1, SDU61035.1, SDU61046.1, SDU61058.1
Mixed, incl. TPM domain, and Ribbon-helix-helix domain: SDU16224.1, SDU50540.1, SDU54896.1, SDU54905.1, SDU54918.1, SDU65970.1, SDU72247.1, SDU72259.1, SDU72266.1, SDU72467.1, SDU72473.1, SDU72485.1, SDU72491.1, SDU72498.1
TPM domain, and Ribbon-helix-helix domain: SDU72467.1, SDU72473.1, SDU72485.1, SDU72491.1, SDU72498.1
Mixed, incl. SNARE associated Golgi protein, and CorA-like Mg2+ transporter protein: SDU16224.1, SDU50540.1, SDU54896.1, SDU54905.1, SDU54918.1, SDU65970.1
Mixed, incl. ADP-sugar diphosphatase activity, and Cyclic-nucleotide phosphodiesterase activity: SDU09042.1, SDU09066.1, SDU09125.1, SDU09155.1, SDU09184.1, SDU09212.1
Mixed, incl. Helix_turn_helix ASNC type, and HIT domain: rlmJ, SDU15131.1, SDU15156.1, SDU15215.1, SDU15238.1, SDU15268.1, SDU32083.1, SDU36780.1, SDU41757.1, SDU45292.1, SDU45655.1, SDU45687.1, SDU45708.1, SDU55557.1, SDU55567.1, SDU64388.1, SDU68705.1, SDU68872.1, SDU71622.1, slyX, SDU72285.1
Mostly uncharacterized, incl. HIT domain, and rRNA (adenine-N6-)-methyltransferase activity: rlmJ, SDU15131.1, SDU15156.1, SDU15215.1, SDU15238.1, SDU15268.1, SDU45655.1, SDU45687.1, SDU45708.1, slyX, SDU72285.1
Mixed, incl. Protein of unknown function (DUF2388), and Prohibitin homologues: SDU15131.1, SDU15156.1, SDU15215.1, SDU15238.1, SDU15268.1
Helix_turn_helix ASNC type: SDU32083.1, SDU36780.1, SDU41757.1, SDU45292.1, SDU55557.1, SDU55567.1, SDU64388.1, SDU68705.1, SDU68872.1, SDU71622.1
Helix_turn_helix ASNC type: SDU32083.1, SDU41757.1, SDU64388.1, SDU68872.1, SDU71622.1
Mixed, incl. Nickel cation binding, and Fluoride transmembrane transport: ureD, ureA, ureB, ureC, ureE, ureF, ureG, glnE, SDU23531.1, SDU23560.1, SDU49501.1, SDU62770.1, SDU62780.1, ureA-2, ureB-2, ureC-2, SDU67428.1, ureF-2, ureG-2, ureD-2, SDU67465.1, SDU67476.1, SDU67489.1, SDU67501.1, SDU67513.1, SDU67548.1, SDU69292.1, SDU69303.1, SDU69322.1, glnD
Nickel cation binding, and Urease complex: ureD, ureA, ureB, ureC, ureE, ureF, ureG, glnE, SDU23531.1, SDU23560.1, ureA-2, ureB-2, ureC-2, SDU67428.1, ureF-2, ureG-2, ureD-2, SDU67465.1, SDU67476.1, SDU67489.1, glnD
Nickel cation binding: ureD, ureA, ureB, ureC, ureE, ureF, ureG, ureA-2, ureB-2, ureC-2, SDU67428.1, ureF-2, ureG-2, ureD-2
Atrazine degradation, and Nickel insertion: ureD, ureA, ureB, ureC, ureE, ureF, ureG
Urea metabolic process, and Nickel insertion: ureA-2, ureB-2, ureC-2, SDU67428.1, ureF-2, ureG-2, ureD-2
Fluoride transmembrane transport, and Antibiotic biosynthesis monooxygenase: SDU49501.1, SDU62770.1, SDU62780.1, SDU67501.1, SDU67513.1, SDU67548.1
Mixed, incl. Amino acid salvage, and Major Facilitator Superfamily: SDU18349.1, SDU18381.1, SDU18405.1, SDU49548.1, SDU49937.1, mtnA, SDU55098.1, SDU55151.1, SDU61675.1, SDU61686.1, SDU65948.1, SDU67160.1, SDU68923.1, SDU68944.1, SDU69177.1, SDU69188.1, SDU69219.1, SDU69230.1, SDU69250.1, SDU69260.1, SDU69774.1, SDU72404.1, SDU73981.1, SDU73986.1, SDU73991.1
Mixed, incl. Amino acid salvage, and Major Facilitator Superfamily: SDU18349.1, SDU18381.1, SDU18405.1, mtnA, SDU55098.1, SDU61675.1, SDU61686.1, SDU65948.1, SDU67160.1, SDU68923.1, SDU68944.1, SDU69219.1, SDU69230.1, SDU69250.1, SDU69260.1, SDU72404.1, SDU73981.1, SDU73986.1, SDU73991.1
Mostly uncharacterized, incl. Polyphosphate catabolic process, and Cytochrome C assembly protein: SDU18349.1, SDU18381.1, SDU18405.1, SDU55098.1, SDU65948.1, SDU67160.1, SDU68923.1, SDU68944.1, SDU73981.1, SDU73986.1, SDU73991.1
Mixed, incl. Polyphosphate catabolic process, and Long-chain fatty acyl-CoA binding: SDU18349.1, SDU18381.1, SDU18405.1, SDU55098.1, SDU65948.1, SDU67160.1
Mixed, incl. GTP metabolic process, and Alkylthioltransferase activity: lnt, SDU36426.1, ybeY, SDU36467.1, miaB, SDU36512.1
Mixed, incl. Amino acid salvage, and Actin binding: mtnA, SDU61675.1, SDU61686.1, SDU69219.1, SDU69230.1, SDU69250.1, SDU69260.1, SDU72404.1
Mixed, incl. Phospholipase_D-nuclease N-terminal, and BCCT, betaine/carnitine/choline family transporter: SDU49548.1, SDU49937.1, SDU69177.1, SDU69188.1, SDU69774.1
Mostly uncharacterized, incl. Glucose / Sorbosone dehydrogenase, and Cellular response to pH: SDU50663.1, SDU58997.1, SDU63155.1, SDU63165.1, SDU63175.1, SDU63185.1, SDU63197.1, SDU63206.1, SDU63228.1, SDU63239.1, SDU73778.1, SDU73783.1, SDU75092.1
Mixed, incl. Glucose / Sorbosone dehydrogenase, and Cellular response to pH: SDU58997.1, SDU63155.1, SDU63165.1, SDU63175.1, SDU63185.1
Mixed, incl. Possible lysine decarboxylase, and tRNA-uridine aminocarboxypropyltransferase activity: SDU45360.1, SDU45379.1, SDU45398.1, SDU58391.1, SDU58404.1, SDU60289.1
Mostly uncharacterized, incl. Beta-lactamase, and Leucyltransferase activity: SDU20948.1, SDU47836.1, SDU47935.1, SDU50679.1, SDU50692.1, SDU50716.1, SDU51278.1, SDU51885.1, bpt, aat, SDU62077.1, SDU62086.1, SDU63096.1, SDU63107.1, SDU63117.1, SDU63127.1, SDU64206.1, SDU64216.1, SDU64227.1, SDU64241.1, SDU65066.1, SDU65077.1, SDU66951.1, SDU66962.1, SDU66973.1, SDU66996.1, SDU67007.1, SDU67019.1, SDU67043.1, SDU67051.1, SDU70849.1, SDU70945.1, SDU70955.1
Mixed, incl. Beta-lactamase, and Glutathione-dependent formaldehyde-activating enzyme: SDU20948.1, SDU47836.1, SDU47935.1, SDU51278.1, SDU51885.1, SDU62077.1, SDU62086.1, SDU64206.1, SDU64216.1, SDU64227.1, SDU64241.1, SDU65066.1, SDU65077.1, SDU66951.1, SDU66962.1, SDU66973.1, SDU66996.1, SDU67007.1, SDU67019.1, SDU67043.1, SDU67051.1, SDU70945.1, SDU70955.1
Mixed, incl. Glutathione-dependent formaldehyde-activating enzyme, and Beta-lactamase: SDU20948.1, SDU47836.1, SDU47935.1, SDU51278.1, SDU62077.1, SDU62086.1, SDU64206.1, SDU64216.1, SDU64227.1, SDU64241.1, SDU65066.1, SDU65077.1, SDU70945.1, SDU70955.1
Mixed, incl. Glutathione-dependent formaldehyde-activating enzyme, and Dioxygenase: SDU20948.1, SDU47836.1, SDU64206.1, SDU64216.1, SDU64227.1, SDU65066.1, SDU65077.1
Mixed, incl. Antibiotic catabolic process, and Acetyltransferase (GNAT) domain: SDU51885.1, SDU66973.1, SDU66996.1, SDU67007.1, SDU67019.1
Mixed, incl. Leucyltransferase activity, and Aminoacyl-tRNA editing domain: bpt, aat, SDU63096.1, SDU63107.1, SDU63117.1, SDU63127.1, SDU70849.1
Mixed, incl. Dihydrouridine synthase (Dus), and Regulation of DNA repair: prmA, dusB, SDU06422.1, SDU06534.1, trmB, SDU29167.1, SDU53494.1, crcB, serS, SDU54781.1, dusC, dusA
Mostly uncharacterized, incl. Adenine transport, and Conserved hypothetical protein 95: SDU19373.1, trmA, SDU37558.1, SDU37588.1, SDU38307.1, SDU38328.1, SDU38375.1, SDU54826.1, SDU54837.1, SDU54849.1, SDU73435.1, SDU73440.1, SDU73445.1
Mixed, incl. Conserved hypothetical protein 95, and rRNA pseudouridine synthesis: SDU54826.1, SDU54837.1, SDU54849.1, SDU73435.1, SDU73440.1, SDU73445.1
